Organism: Actinidia chinensis
Source: MapMan bin assignment (PLAZA 5.0)

Genes assigned to this bin (4):
Actinidia15392, Actinidia22492, Actinidia22490, Actinidia37978

MapMan bin: Lipid metabolism > glycerolipid biosynthesis > cardiolipin > cardiolipin deacylase
Identifier: 5.2.8.2
Parent bin: Lipid metabolism > glycerolipid biosynthesis > cardiolipin
